Monobactam biosynthesis - Alterisphingorhabdus coralli
KEGG pathway acoa00261
Organism: Alterisphingorhabdus coralli (Prokaryotes > Bacteria > Alphaproteobacteria > Alterisphingorhabdus)
Projected from a reference pathway through KEGG orthologs, so not all of it need apply to this organism.
Only part of this genome's gene assignments is listed here.
Class: Metabolism > Biosynthesis of other secondary metabolites

Monobactams are beta-lactam antibiotics containing a monocyclic beta-lactam nucleus, which is structurally different from penicillin and cephalosporin core structures with another fused ring. This diagram shows biosynthesis of nocardicin A, a naturally occurring monobactam, via the pentapeptide formed by condensation of L-4-hydroxyphenylglycine (L-pHPG), L-arginine and L-serine. Other naturally occurring monobactams are also shown but the biosynthetic pathway is not yet fully characterized. Sulfazecin and other 3-aminomonobactamic acid derivatives are derived from serine or threonine, and tabtoxinine-beta-lactam is a phytotoxin. Aztreonam, a synthetic monobactam originally isolated as SQ 26,180 from Chromobacterium violaceum, is the first clinically used monobactam.

Reactions:
- Sulfate => Adenylyl sulfate. ATP + Sulfate <=> Diphosphate + Adenylyl sulfate (R00529, EC 2.7.7.4). Catalysed by bifunctional enzyme CysN/CysC: cysN (RB602_13385); sulfate adenylyltransferase subunit 2: cysD (RB602_13380).
- Pyruvate + L-Aspartate 4-semialdehyde => (2S,4S)-4-Hydroxy-2,3,4,5-tetrahydrodipicolinate. L-Aspartate 4-semialdehyde + Pyruvate <=> (2S,4S)-4-Hydroxy-2,3,4,5-tetrahydrodipicolinate + H2O (R10147, EC 4.3.3.7). Catalysed by 4-hydroxy-tetrahydrodipicolinate synthase: dapA (RB602_11505).
- (2S,4S)-4-Hydroxy-2,3,4,5-tetrahydrodipicolinate => 2,3,4,5-Tetrahydrodipicolinate. 2,3,4,5-Tetrahydrodipicolinate + NAD+ + H2O <=> (2S,4S)-4-Hydroxy-2,3,4,5-tetrahydrodipicolinate + NADH + H+ (R04198, EC 1.17.1.8). Catalysed by 4-hydroxy-tetrahydrodipicolinate reductase: dapB (RB602_14445).
- (2S,4S)-4-Hydroxy-2,3,4,5-tetrahydrodipicolinate => 2,3,4,5-Tetrahydrodipicolinate. 2,3,4,5-Tetrahydrodipicolinate + NADP+ + H2O <=> (2S,4S)-4-Hydroxy-2,3,4,5-tetrahydrodipicolinate + NADPH + H+ (R04199, EC 1.17.1.8). Catalysed by 4-hydroxy-tetrahydrodipicolinate reductase: dapB.
